Pathway: Atrazine degradation - Methylocella tundrae
KEGG pathway mtun00791
Organism: Methylocella tundrae (Prokaryotes > Bacteria > Alphaproteobacteria > Methylocella)
The steps and any description are KEGG's general ones. This genome's genes are matched to them by orthology.
Class: Metabolism > Xenobiotics biodegradation and metabolism

Reactions:
- Urea => CO2. Urea + H2O <=> CO2 + 2 Ammonia (R00131, EC 3.5.1.5). Catalysed by urease subunit alpha: ureC (MTUNDRAET4_1848), ureC (MTUNDRAET4_2851); urease subunit beta: ureB (MTUNDRAET4_2850); urease subunit gamma: ureA (MTUNDRAET4_2849); urease subunit gamma/beta: ureAB (MTUNDRAET4_1849).
- Urea => Urea-1-carboxylate. ATP + Urea + HCO3- <=> ADP + Orthophosphate + Urea-1-carboxylate (R00774, EC 6.3.4.6). Catalysed by urea/guanidine carboxylase: MTUNDRAET4_3060.
- Urea-1-carboxylate => CO2. Urea-1-carboxylate + H2O <=> 2 CO2 + 2 Ammonia (R00005, EC 3.5.1.54). Catalysed by allophanate hydrolase: atzF (MTUNDRAET4_3061).
- Urea => HCO3-. Urea + 2 H2O <=> HCO3- + 2 Ammonia (R13420, EC 3.5.1.5). Catalysed by urease subunit alpha: ureC; urease subunit beta: ureB; urease subunit gamma: ureA; urease subunit gamma/beta: ureAB.
- 1-Carboxybiuret => Urea-1,3-dicarboxylate. 1-Carboxybiuret + H2O <=> Urea-1,3-dicarboxylate + Ammonia (R12333, EC 3.5.1.131). Catalysed by 1-carboxybiuret hydrolase: MTUNDRAET4_1077.
- ATP + Guanidine + HCO3- <=> ADP + Orthophosphate + Carboxyguanidine (R13626, EC 6.3.4.26). Catalysed by urea/guanidine carboxylase: MTUNDRAET4_3060.
